A KEGG organism pathway
Organism: Daucus carota (carrot) (Eukaryotes > Plants > Eudicots > Parsley family)
Genes are placed on KEGG's reference pathway by orthology. The organism may not use every step.

Genes
108216675: LIMR family protein At5g01460 [K14617]
108223666: LIMR family protein At5g01460 [K14617]
108219568: nucleobase-ascorbate transporter 11 [K14611]

This pathway is Vitamin digestion and absorption - Daucus carota (carrot).
KEGG pathway dcr04977
Class: Organismal Systems > Digestive system
